Organism: Aquimarina algiphila. Proteins placed by automatic annotation (unreviewed entries).

Member: D-alanine--D-alanine ligase (EC 6.3.2.4). Genes: ddl (FOF46_19380, A0A554VGI2)
  2 D-alanine + ATP = D-alanyl-D-alanine + ADP + phosphate + H(+) [RHEA:11224]
Member: UDP-N-acetylmuramate dehydrogenase (EC 1.3.1.98). Genes: murB (FOF46_19180, A0A554VGF5)
  UDP-N-acetyl-alpha-D-muramate + NADP(+) = UDP-N-acetyl-3-O-(1-carboxyvinyl)-alpha-D-glucosamine + NADPH + H(+) [RHEA:12248]
Member: glutamate racemase (EC 5.1.1.3). Genes: murI (FOF46_13305, A0A554VJU0)
  L-glutamate = D-glutamate [RHEA:12813]
Member: UDP-N-acetylmuramoyl-L-alanine--D-glutamate ligase (EC 6.3.2.9). Genes: murD (FOF46_06670, A0A554VNP3)
  UDP-N-acetyl-alpha-D-muramoyl-L-alanine + D-glutamate + ATP = UDP-N-acetyl-alpha-D-muramoyl-L-alanyl-D-glutamate + ADP + phosphate + H(+) [RHEA:16429]
Member: UDP-N-acetylglucosamine 1-carboxyvinyltransferase (EC 2.5.1.7). Genes: murA (FOF46_11050, A0A554VL72)
  phosphoenolpyruvate + UDP-N-acetyl-alpha-D-glucosamine = UDP-N-acetyl-3-O-(1-carboxyvinyl)-alpha-D-glucosamine + phosphate [RHEA:18681]
Member: UDP-N-acetylmuramate--L-alanine ligase (EC 6.3.2.8). Genes: murC (FOF46_06685, A0A554VNN8)
  UDP-N-acetyl-alpha-D-muramate + L-alanine + ATP = UDP-N-acetyl-alpha-D-muramoyl-L-alanine + ADP + phosphate + H(+) [RHEA:23372]
Member: UDP-N-acetylmuramoyl-L-alanyl-D-glutamate--2,6-diaminopimelate ligase (EC 6.3.2.13). Genes: murE (FOF46_06660, A0A554VNM1)
  UDP-N-acetyl-alpha-D-muramoyl-L-alanyl-D-glutamate + meso-2,6-diaminopimelate + ATP = UDP-N-acetyl-alpha-D-muramoyl-L-alanyl-gamma-D-glutamyl-meso-2,6-diaminopimelate + ADP + phosphate + H(+) [RHEA:23676]
Member: peptidoglycan glycosyltransferase (EC 2.4.99.28). Genes: mtgA (FOF46_19785, A0A554VG97)
  [GlcNAc-(1->4)-Mur2Ac(oyl-L-Ala-gamma-D-Glu-L-Lys-D-Ala-D-Ala)](n)-di-trans,octa-cis-undecaprenyl diphosphate + beta-D-GlcNAc-(1->4)-Mur2Ac(oyl-L-Ala-gamma-D-Glu-L-Lys-D-Ala-D-Ala)-di-trans,octa-cis-undecaprenyl diphosphate = [GlcNAc-(1->4)-Mur2Ac(oyl-L-Ala-gamma-D-Glu-L-Lys-D-Ala-D-Ala)](n+1)-di-trans,octa-cis-undecaprenyl diphosphate + di-trans,octa-cis-undecaprenyl diphosphate + H(+) [RHEA:23708]
Member: UDP-N-acetylmuramoyl-tripeptide--D-alanyl-D-alanine ligase (EC 6.3.2.10). Genes: murF (FOF46_02005, A0A554VQW7)
  D-alanyl-D-alanine + UDP-N-acetyl-alpha-D-muramoyl-L-alanyl-gamma-D-glutamyl-meso-2,6-diaminopimelate + ATP = UDP-N-acetyl-alpha-D-muramoyl-L-alanyl-gamma-D-glutamyl-meso-2,6-diaminopimeloyl-D-alanyl-D-alanine + ADP + phosphate + H(+) [RHEA:28374]
Member: phospho-N-acetylmuramoyl-pentapeptide-transferase (EC 2.7.8.13). Genes: mraY (FOF46_06665, A0A554VNM4)
  UDP-N-acetyl-alpha-D-muramoyl-L-alanyl-gamma-D-glutamyl-meso-2,6-diaminopimeloyl-D-alanyl-D-alanine + di-trans,octa-cis-undecaprenyl phosphate = di-trans,octa-cis-undecaprenyl diphospho-N-acetyl-alpha-D-muramoyl-L-alanyl-D-glutamyl-meso-2,6-diaminopimeloyl-D-alanyl-D-alanine + UMP [RHEA:28386]
Member: undecaprenyldiphospho-muramoylpentapeptide beta-N-acetylglucosaminyltransferase (EC 2.4.1.227). Genes: murG (FOF46_06680, A0A554VNN7)
  di-trans,octa-cis-undecaprenyl diphospho-N-acetyl-alpha-D-muramoyl-L-alanyl-D-glutamyl-meso-2,6-diaminopimeloyl-D-alanyl-D-alanine + UDP-N-acetyl-alpha-D-glucosamine = di-trans,octa-cis-undecaprenyl diphospho-[N-acetyl-alpha-D-glucosaminyl-(1->4)]-N-acetyl-alpha-D-muramoyl-L-alanyl-D-glutamyl-meso-2,6-diaminopimeloyl-D-alanyl-D-alanine + UDP + H(+) [RHEA:31227]

Pathway: peptidoglycan biosynthesis (cell wall biogenesis) in Aquimarina algiphila.
